# RNA processing > pre-mRNA splicing > U6-associated LSm accessory ribonucleoprotein complex > component LSm3

Organism: Oryza brachyantha
Source: MapMan bin assignment (PLAZA 5.0)

Genes assigned to this bin (1):
- LOC102706052 (sm-like protein LSM3A)

Identifier: 16.2.3.3
Parent bin: RNA processing > pre-mRNA splicing > U6-associated LSm accessory ribonucleoprotein complex
